Organism: Brassica oleracea
Source: MapMan bin assignment (PLAZA 5.0)

Genes assigned to this bin (8):
BolC8t49890H BolC6t38427H BolC6t39919H BolC3t18674H BolC7t42516H BolC5t31086H BolC3t19507H BolC1t01447H

MapMan bin: Protein modification > glycosylation > O-linked glycosylation > hydroxyproline O-linked glycosylation > hydroxyproline-O-galactosyltransferase (GALT)
Identifier: 18.1.2.1.5
Parent bin: Protein modification > glycosylation > O-linked glycosylation > hydroxyproline O-linked glycosylation
